Clusters of the STRING functional association network
Organism: Glutamicibacter arilaitensis Re117
Each line gives the genes, then the name.

AARI_RS19680, AARI_RS10055, AARI_RS15925, AARI_RS15930, AARI_RS10060 -> Mixed, incl. Transposase, zinc-ribbon, and Peptidase S1, PA clan
AARI_RS00440, AARI_00220, AARI_RS01240, AARI_RS01245, AARI_RS01250, AARI_RS18355, AARI_RS01260, AARI_RS01265, AARI_RS04585, AARI_RS15695, AARI_RS15880, istB, istA, istA-2, istA-3, istB-2, AARI_RS15700, istB-3, istA-4, istB-4 -> Mixed, incl. DNA strand elongation, and DDE transposase retroviral integrase sub-family
AARI_RS04585, AARI_RS15695, AARI_RS15880, istB, istA, istA-2, istA-3, istB-2, AARI_RS15700, istB-3, istA-4, istB-4 -> DNA strand elongation, and DDE transposase retroviral integrase sub-family
AARI_RS04585, istB, istA, istA-2, istB-3, istA-4, istB-4 -> IstB-like ATP-binding protein, and DDE transposase retroviral integrase sub-family
dnaX, AARI_RS03035, AARI_RS07120, holA, dnaE-2 -> DNA polymerase complex, and Helix-hairpin-helix motif
AARI_RS00440, AARI_00220, AARI_RS01240, AARI_RS01245, AARI_RS01250 -> Methyltransferase domain, and Acetyltransferase (GNAT) domain
hutT, AARI_RS02040, AARI_RS03635, AARI_RS09840, lysP-2, AARI_RS13025, htpX, rarD, ansP, cycA, AARI_RS16235, AARI_RS16240, AARI_RS16245, cycA-2, AARI_30970, AARI_RS16700, AARI_RS16705, AARI_RS16710 -> Mixed, incl. Amino acid permease/ SLC12A domain, and Diol metabolic process
hutT, AARI_RS02040, AARI_RS09840, lysP-2, ansP, cycA, cycA-2, AARI_30970, AARI_RS16700, AARI_RS16705, AARI_RS16710 -> Amino acid permease/ SLC12A domain, and Diol metabolic process
hutT, AARI_RS02040, AARI_RS09840, lysP-2, ansP, cycA -> Amino acid permease/ SLC12A domain
cycA-2, AARI_30970, AARI_RS16700, AARI_RS16705, AARI_RS16710 -> Diol metabolic process, and Protein of unknown function DUF421
AARI_RS03635, AARI_RS13025, htpX, rarD, AARI_RS16235, AARI_RS16240, AARI_RS16245 -> Mixed, incl. Peptidase family M48, and CobQ/CobB/MinD/ParA nucleotide binding domain
AARI_RS08175, AARI_RS08180, AARI_RS08185, AARI_RS08190, AARI_RS08195 -> Transcription regulators MarR/SlyA-like, and Coiled coil
AARI_RS17595, AARI_32960, AARI_RS17605, AARI_RS17610, AARI_RS19825 -> Mixed, incl. GntP family permease, and Epoxide hydrolase-like
AARI_RS03880, AARI_RS03885, AARI_RS03890, AARI_RS03895, AARI_RS03900, AARI_RS03905, AARI_RS18490, AARI_RS05080, AARI_08960, AARI_RS05085, AARI_RS16275, AARI_RS16280 -> Mixed, incl. Acetyltransferase (GNAT) domain, and Bacterial mobilisation
AARI_RS03880, AARI_RS03885, AARI_RS03890, AARI_RS03895, AARI_RS03900, AARI_RS03905 -> Mixed, incl. Bacterial mobilisation, and Endonuclease relaxase, MobA/VirD2
AARI_RS02265, priA, ssb, AARI_RS13615, ssb-2 -> Single-stranded DNA-binding protein, and Primosome
AARI_RS01615, AARI_RS03975, AARI_RS04545, AARI_RS04625, AARI_RS04630, AARI_RS04635, AARI_RS20265, AARI_08780, AARI_13860, AARI_RS19640, AARI_14280, AARI_14910, AARI_RS09465, AARI_RS09470, AARI_RS09495, AARI_RS10280, AARI_RS10285, AARI_RS13020, AARI_RS18770, AARI_RS15760, AARI_RS01555, AARI_RS01610, AARI_RS02180, AARI_RS03965, AARI_RS03970, AARI_RS04100, AARI_RS04105, AARI_RS04115, AARI_RS04550, AARI_RS04615, AARI_RS04620, AARI_RS04790, AARI_RS04990, AARI_RS07230, AARI_RS07590, AARI_RS07600, AARI_RS07675, AARI_RS07825, AARI_RS07830, AARI_RS08215, AARI_RS08225, AARI_RS09475, AARI_RS10065, AARI_RS10630, AARI_RS10635, AARI_RS11055, AARI_RS12285, AARI_RS12300, AARI_RS12325, AARI_RS13015, AARI_RS14365, AARI_RS14465, AARI_RS15525, AARI_RS15725, AARI_RS15765, AARI_RS17270, AARI_RS17445, AARI_RS17760 -> Transposition, and Transcription regulator PadR, N-terminal
AARI_RS01615, AARI_RS03975, AARI_RS04545, AARI_RS04625, AARI_RS04630, AARI_RS04635, AARI_13860, AARI_RS19640, AARI_14280, AARI_14910, AARI_RS09465, AARI_RS09470, AARI_RS09495, AARI_RS10280, AARI_RS10285, AARI_RS13020, AARI_RS01555, AARI_RS01610, AARI_RS02180, AARI_RS03965, AARI_RS03970, AARI_RS04100, AARI_RS04105, AARI_RS04115, AARI_RS04550, AARI_RS04615, AARI_RS04620, AARI_RS04790, AARI_RS07230, AARI_RS07590, AARI_RS07600, AARI_RS07675, AARI_RS07825, AARI_RS07830, AARI_RS08215, AARI_RS08225, AARI_RS09475, AARI_RS10065, AARI_RS10630, AARI_RS10635, AARI_RS11055, AARI_RS12285, AARI_RS12300, AARI_RS12325, AARI_RS13015, AARI_RS14365, AARI_RS14465, AARI_RS15525, AARI_RS15725, AARI_RS17270, AARI_RS17445, AARI_RS17760 -> Transposition, and Transcription regulator PadR, N-terminal
AARI_RS01615, AARI_RS03975, AARI_RS04625, AARI_RS04630, AARI_RS04635, AARI_13860, AARI_RS19640, AARI_14280, AARI_14910, AARI_RS13020, AARI_RS01555, AARI_RS01610, AARI_RS02180, AARI_RS03965, AARI_RS03970, AARI_RS04100, AARI_RS04105, AARI_RS04115, AARI_RS04615, AARI_RS04620, AARI_RS04790, AARI_RS07230, AARI_RS07590, AARI_RS07600, AARI_RS07675, AARI_RS07825, AARI_RS07830, AARI_RS08215, AARI_RS08225, AARI_RS10065, AARI_RS10630, AARI_RS10635, AARI_RS11055, AARI_RS12285, AARI_RS12300, AARI_RS12325, AARI_RS13015, AARI_RS14365, AARI_RS14465, AARI_RS15525, AARI_RS15725, AARI_RS17270, AARI_RS17445, AARI_RS17760 -> Transposition, and Resolvase, HTH domain
AARI_RS03975, AARI_RS04625, AARI_RS04630, AARI_RS04635, AARI_RS19640, AARI_14280, AARI_14910, AARI_RS01555, AARI_RS02180, AARI_RS03965, AARI_RS03970, AARI_RS04100, AARI_RS04105, AARI_RS04115, AARI_RS04615, AARI_RS04620, AARI_RS04790, AARI_RS07230, AARI_RS07600, AARI_RS07675, AARI_RS07825, AARI_RS07830, AARI_RS08215, AARI_RS08225, AARI_RS10065, AARI_RS10630, AARI_RS10635, AARI_RS11055, AARI_RS12285, AARI_RS12300, AARI_RS12325, AARI_RS14365, AARI_RS14465, AARI_RS15525, AARI_RS15725, AARI_RS17270, AARI_RS17445, AARI_RS17760 -> Transposition
AARI_RS19640, AARI_14280, AARI_14910, AARI_RS01555, AARI_RS02180, AARI_RS04100, AARI_RS04105, AARI_RS04115, AARI_RS04615, AARI_RS04790, AARI_RS07230, AARI_RS07600, AARI_RS07675, AARI_RS07825, AARI_RS07830, AARI_RS08215, AARI_RS08225, AARI_RS10630, AARI_RS10635, AARI_RS11055, AARI_RS12285, AARI_RS12300, AARI_RS12325, AARI_RS14365, AARI_RS14465, AARI_RS15525, AARI_RS15725, AARI_RS17270, AARI_RS17445, AARI_RS17760 -> Transposition
AARI_14910, AARI_RS01555, AARI_RS02180, AARI_RS04100, AARI_RS04105, AARI_RS04115, AARI_RS04615, AARI_RS04790, AARI_RS07230, AARI_RS07675, AARI_RS08215, AARI_RS08225, AARI_RS10630, AARI_RS10635, AARI_RS11055, AARI_RS12285, AARI_RS12300, AARI_RS12325, AARI_RS14365, AARI_RS14465, AARI_RS15725, AARI_RS17445, AARI_RS17760 -> Transposition
AARI_RS01555, AARI_RS02180, AARI_RS04615, AARI_RS04790, AARI_RS07230, AARI_RS07675, AARI_RS08215, AARI_RS10630, AARI_RS10635, AARI_RS12300, AARI_RS14365, AARI_RS14465, AARI_RS15725, AARI_RS17445, AARI_RS17760 -> Transposition
AARI_RS01555, AARI_RS02180, AARI_RS04790, AARI_RS07230, AARI_RS07675, AARI_RS08215, AARI_RS12300, AARI_RS15725, AARI_RS17445, AARI_RS17760 -> Transposase IS204/IS1001/IS1096/IS1165, DDE domain, and Transposition
AARI_RS07230, AARI_RS07675, AARI_RS08215, AARI_RS15725, AARI_RS17760 -> Mixed, incl. DNA binding domain with preference for A/T rich regions, and DDE transposase sub-family
ruvB, ruvA, ruvC, AARI_RS09535, dkgA-3, AARI_RS20285, AARI_RS09550 -> Mixed, incl. Holliday junction helicase complex, and Aldo-keto reductase
AARI_RS09465, AARI_RS09470, AARI_RS09495, AARI_RS10280, AARI_RS10285, AARI_RS09475 -> Mixed, incl. Transcription regulator PadR, N-terminal, and Transposition
AARI_RS02250, AARI_RS06710, AARI_RS15895, AARI_RS19785, AARI_RS15910, AARI_RS15915, AARI_RS15920, AARI_RS16005, AARI_29900, AARI_RS16330, AARI_RS16335, AARI_RS16340, AARI_RS16010 -> Mixed, incl. DNA strand exchange activity, and Quinoprotein alcohol dehydrogenase-like superfamily
AARI_RS02250, AARI_RS06710, AARI_RS16005, AARI_29900, AARI_RS16010 -> DNA strand exchange activity, and Coenzyme F420 binding
AARI_RS15895, AARI_RS19785, AARI_RS15910, AARI_RS15915, AARI_RS15920 -> Mixed, incl. Resolvase, HTH domain, and Quinoprotein alcohol dehydrogenase-like superfamily
AARI_RS11085, AARI_RS11090, AARI_RS11100, AARI_20400, AARI_RS11105, AARI_RS11110, AARI_RS19685, AARI_RS11115, AARI_RS11120, AARI_RS11125, AARI_RS11130, AARI_29580, AARI_RS15935, AARI_RS18815, AARI_34400, AARI_RS01520, AARI_RS08030, AARI_35090, AARI_RS08040, AARI_35280, AARI_RS09690, AARI_35400, AARI_RS11140, AARI_RS15810, AARI_35820, AARI_35860, AARI_36040, AARI_RS16360, AARI_RS16380, AARI_36070, AARI_RS16390 -> Mixed, incl. Transposase IS3/IS911family, and DDE transposase sub-family
AARI_29580, AARI_RS18815, AARI_34400, AARI_RS01520, AARI_RS08030, AARI_35090, AARI_RS08040, AARI_35280, AARI_RS09690, AARI_RS15810, AARI_35820, AARI_36040, AARI_RS16360, AARI_RS16380, AARI_36070, AARI_RS16390 -> Mixed, incl. Transposase IS3/IS911family, and DDE transposase sub-family
AARI_34400, AARI_RS01520, AARI_RS08030, AARI_35090, AARI_RS08040, AARI_35280, AARI_RS09690 -> Mixed, incl. Transposase IS3/IS911family, and DDE transposase sub-family
AARI_29580, AARI_RS18815, AARI_RS15810, AARI_35820, AARI_36040, AARI_RS16360 -> Mixed, incl. DDE transposase sub-family, and HTH-like domain
AARI_RS11100, AARI_20400, AARI_RS11105, AARI_RS11110, AARI_RS19685, AARI_RS11115, AARI_RS11120, AARI_RS11125, AARI_RS11130, AARI_35400, AARI_RS11140 -> Mostly uncharacterized, incl. DDE transposase sub-family, and Transposase
AARI_RS11110, AARI_RS19685, AARI_RS11115, AARI_RS11120, AARI_RS11125 -> Uncharacterized
AARI_RS11150, AARI_20500, AARI_20510, AARI_RS11160, AARI_20530 -> Putative DNA-binding domain superfamily, and Signal
AARI_RS02140, AARI_RS02145, umuD, umuC, AARI_RS02165 -> Mixed, incl. LexA-like, and UmuC domain
dacB, AARI_RS00730, tilS, hpt, ftsH, folE, folP, folBK, AARI_RS00765, AARI_RS00770, AARI_RS00775, AARI_RS00780, panC, glmU, ribH, miaB, miaA, AARI_11060, AARI_RS19190, nagA, coaD, metK, coaBC, folC, coaE, ribH-2, ribBA, ribE, ribD, pnucC, AARI_RS10700, fmt, def-3, AARI_RS10715, panB, AARI_RS11495, gcp, rimI, tsaB, tsaE, alr, mscL, coaA, glmS, acpS, glmM, panD, AARI_RS14940, rlmN -> Mixed, incl. Vitamin metabolic process, and tRNA processing
dacB, AARI_RS00730, tilS, hpt, ftsH, folE, folP, folBK, AARI_RS00765, AARI_RS00770, AARI_RS00775, AARI_RS00780, panC, ribH, miaB, miaA, AARI_11060, AARI_RS19190, folC, ribH-2, ribBA, ribE, ribD, pnucC, AARI_RS10700, fmt, def-3, AARI_RS10715, panB, AARI_RS11495, panD, rlmN -> Mixed, incl. Cellular modified amino acid biosynthetic process, and Riboflavin metabolic process
